MapMan bin: Photosynthesis > photophosphorylation > chlororespiration > NADH dehydrogenase-like (NDH) complex > electron donor-binding subcomplex E
Species: Marchantia polymorpha
Database: MapMan bin assignment (MapMan store resource 538)
Identifier: 1.1.8.1.5
Parent bin: Photosynthesis > photophosphorylation > chlororespiration > NADH dehydrogenase-like (NDH) complex
Child terms with annotated genes: Photosynthesis > photophosphorylation > chlororespiration > NADH dehydrogenase-like (NDH) complex > electron donor-binding subcomplex E > component NdhS (1); Photosynthesis > photophosphorylation > chlororespiration > NADH dehydrogenase-like (NDH) complex > electron donor-binding subcomplex E > component NdhT (1); Photosynthesis > photophosphorylation > chlororespiration > NADH dehydrogenase-like (NDH) complex > electron donor-binding subcomplex E > component NdhU (2); Photosynthesis > photophosphorylation > chlororespiration > NADH dehydrogenase-like (NDH) complex > electron donor-binding subcomplex E > component NdhV (1)

Photosynthesis > photophosphorylation > chlororespiration > NADH dehydrogenase-like (NDH) complex > electron donor-binding subcomplex E > component NdhS (1):
mapoly0067s0043

Photosynthesis > photophosphorylation > chlororespiration > NADH dehydrogenase-like (NDH) complex > electron donor-binding subcomplex E > component NdhT (1):
mapoly0007s0106

Photosynthesis > photophosphorylation > chlororespiration > NADH dehydrogenase-like (NDH) complex > electron donor-binding subcomplex E > component NdhU (2):
- mapoly0007s0106
- mapoly0129s0003

Photosynthesis > photophosphorylation > chlororespiration > NADH dehydrogenase-like (NDH) complex > electron donor-binding subcomplex E > component NdhV (1):
- mapoly0043s0057
